Pathway: Biotin metabolism - Pseudothermotoga hypogea
KEGG pathway phy00780
Organism: Pseudothermotoga hypogea (Prokaryotes > Bacteria > Thermotogota > Pseudothermotoga)
Projected from a reference pathway through KEGG orthologs, so not all of it need apply to this organism.
Only part of this genome's gene assignments is listed here.
Class: Metabolism > Metabolism of cofactors and vitamins

Pimeloyl-ACP biosynthesis, BioC-BioH pathway, malonyl-ACP => pimeloyl-ACP (module M00572, partly present)
Step 1: Malonyl-[acyl-carrier protein] => Malonyl-[acp] methyl ester. Reaction R09543.
Step 2: Malonyl-[acp] methyl ester => 3-Ketoglutaryl-[acp] methyl ester. Malonyl-[acp] methyl ester + Malonyl-[acyl-carrier protein] <=> 3-Ketoglutaryl-[acp] methyl ester + CO2 + Acyl-carrier protein (R10115, EC 2.3.1.179). Catalysed by 3-oxoacyl-[acyl-carrier-protein] synthase II: AJ81_00640.
Step 3: 3-Ketoglutaryl-[acp] methyl ester => 3-Hydroxyglutaryl-[acp] methyl ester. 3-Ketoglutaryl-[acp] methyl ester + NADPH + H+ <=> 3-Hydroxyglutaryl-[acp] methyl ester + NADP+ (R10116, EC 1.1.1.100). Catalysed by 3-oxoacyl-[acyl-carrier protein] reductase: AJ81_08940, AJ81_09690.
Step 4: 3-Hydroxyglutaryl-[acp] methyl ester => Enoylglutaryl-[acp] methyl ester. 3-Hydroxyglutaryl-[acp] methyl ester <=> Enoylglutaryl-[acp] methyl ester + H2O (R10117, EC 4.2.1.59). Catalysed by 3-hydroxyacyl-[acyl-carrier-protein] dehydratase: AJ81_00635.
Step 5: Enoylglutaryl-[acp] methyl ester => Glutaryl-[acp] methyl ester. Reaction R10118.
Step 6: Glutaryl-[acp] methyl ester => 3-Ketopimeloyl-[acp] methyl ester. Glutaryl-[acp] methyl ester + Malonyl-[acyl-carrier protein] <=> 3-Ketopimeloyl-[acp] methyl ester + CO2 + Acyl-carrier protein (R10119, EC 2.3.1.179). Catalysed by 3-oxoacyl-[acyl-carrier-protein] synthase II: AJ81_00640.
Step 7: 3-Ketopimeloyl-[acp] methyl ester => 3-Hydroxypimeloyl-[acp] methyl ester. 3-Ketopimeloyl-[acp] methyl ester + NADPH + H+ <=> 3-Hydroxypimeloyl-[acp] methyl ester + NADP+ (R10120, EC 1.1.1.100). Catalysed by 3-oxoacyl-[acyl-carrier protein] reductase: AJ81_08940, AJ81_09690.
Step 8: 3-Hydroxypimeloyl-[acp] methyl ester => Enoylpimeloyl-[acp] methyl ester. 3-Hydroxypimeloyl-[acp] methyl ester <=> Enoylpimeloyl-[acp] methyl ester + H2O (R10121, EC 4.2.1.59). Catalysed by 3-hydroxyacyl-[acyl-carrier-protein] dehydratase: AJ81_00635.
Step 9: Enoylpimeloyl-[acp] methyl ester => Pimeloyl-[acyl-carrier protein] methyl ester. Reaction R10122.
Step 10: Pimeloyl-[acyl-carrier protein] methyl ester => Pimeloyl-[acyl-carrier protein]. Reaction R09725.

Further reactions
  Dethiobiotin => Biotin. Dethiobiotin + Sulfur donor + 2 S-Adenosyl-L-methionine + 2 e- + 2 H+ <=> Biotin + 2 L-Methionine + 2 5'-Deoxyadenosine (R01078, EC 2.8.1.6). Catalysed by biotin synthase: AJ81_02890.
  Biotin => Biotinyl-5'-AMP. ATP + Biotin <=> Diphosphate + Biotinyl-5'-AMP (R01074, EC 6.3.4.15). Catalysed by BirA family transcriptional regulator, biotin operon repressor / biotin---[acetyl-CoA-carboxylase] ligase: AJ81_00260.
  Biotinyl-5'-AMP => Holo-[carboxylase]. Biotinyl-5'-AMP + Apo-[carboxylase] <=> AMP + Holo-[carboxylase] (R05145, EC 6.3.4.15). Catalysed by BirA family transcriptional regulator, biotin operon repressor / biotin---[acetyl-CoA-carboxylase] ligase: AJ81_00260.
